Methylamine degradation in Komagataeibacter europaeus

Class: One-carbon metabolism. Proteins placed by automatic annotation (unreviewed entries).

Sub-pathway: formaldehyde from methylamine
Step 1 of 1: methylamine dehydrogenase (amicyanin) (EC 1.4.9.1). Genes: aauA (KOEU_20860, A0A0M0EGG3), mauA2 (KOEU_18890, A0A0M0EHC6), mauA1 (KOEU_18800, A0A0M0EHF6)
  2 oxidized [amicyanin] + methylamine + H2O = 2 reduced [amicyanin] + formaldehyde + NH4(+) + 2 H(+) [RHEA:30207]

Not placed at a step:
Other members. Genes: mauE (KOEU_18780, A0A0M0EHC7)
